Selenocysteinyl-tRNA(Sec) biosynthesis in Pantoea deleyi

Class: Aminoacyl-tRNA biosynthesis. Proteins placed by automatic annotation (unreviewed entries).

Sub-pathway: L-seryl-tRNA(Sec) from L-serine and tRNA(Sec)
Step 1 of 1: serine--tRNA ligase (EC 6.1.1.11). Genes: serS (FJW01_13415, A0A506Q5P7)
  tRNA(Sec) + L-serine + ATP = L-seryl-tRNA(Sec) + AMP + diphosphate + H(+) [RHEA:42580]
  tRNA(Ser) + L-serine + ATP = L-seryl-tRNA(Ser) + AMP + diphosphate + H(+) [RHEA:12292]
